Acetyl-CoA biosynthesis in Acidomonas methanolica NBRC 104435

Class: Metabolic intermediate biosynthesis. Proteins placed by automatic annotation (unreviewed entries).

Sub-pathway: acetyl-CoA from acetate
Step 1 of 2: acetate kinase (EC 2.7.2.1). Genes: ackA (Amme_054_005, A0A023D4X9)
  acetate + ATP = acetyl phosphate + ADP [RHEA:11352]
